# Protein translocation > nucleus > nuclear pore complex (NPC) > cytoplasmic filaments > nucleoporin (NUP214)

Organism: Glycine max
Source: MapMan bin assignment (MapMan store resource 533)

Genes assigned to this bin (3):
- LOC100794048 (nuclear pore complex protein NUP214)
- glyma.12g163300
- LOC100806517 (nuclear pore complex protein NUP214)

Identifier: 23.5.1.7.1
Parent bin: Protein translocation > nucleus > nuclear pore complex (NPC) > cytoplasmic filaments
